Organism: Adlercreutzia caecimuris B7. Proteins placed by automatic annotation (unreviewed entries).

Sub-pathway: L-threonine from L-aspartate
Step 1 of 5: aspartate kinase (EC 2.7.2.4). Genes: C811_01044 (R9KW71)
  L-aspartate + ATP = 4-phospho-L-aspartate + ADP [RHEA:23776]
Step 2 of 5: aspartate-semialdehyde dehydrogenase (EC 1.2.1.11). Genes: asd (C811_01043, R9KVP5)
  L-aspartate 4-semialdehyde + phosphate + NADP(+) = 4-phospho-L-aspartate + NADPH + H(+) [RHEA:24284]
Step 3 of 5: homoserine dehydrogenase (EC 1.1.1.3). Genes: C811_01591 (R9KXZ4)
  L-homoserine + NAD(+) = L-aspartate 4-semialdehyde + NADH + H(+) [RHEA:15757]
  L-homoserine + NADP(+) = L-aspartate 4-semialdehyde + NADPH + H(+) [RHEA:15761]

Pathway: L-threonine biosynthesis (amino-acid biosynthesis) in Adlercreutzia caecimuris B7.
